Organism: Magnolia biondii
Source: MapMan bin assignment (PLAZA 5.0)

Genes assigned to this bin (1):
- MBI13_g04793_MAGBIO

MapMan bin: RNA processing > pre-mRNA splicing > U2-type-intron-specific major spliceosome > U4/U6 small nuclear ribonucleoprotein particle (snRNP) > protein factor (PRPF4)
Identifier: 16.2.1.3.2
Parent bin: RNA processing > pre-mRNA splicing > U2-type-intron-specific major spliceosome > U4/U6 small nuclear ribonucleoprotein particle (snRNP)
